# Biotin metabolism - Pedobacter endophyticus
KEGG pathway pex00780
Organism: Pedobacter endophyticus (Prokaryotes > Bacteria > Bacteroidota > Pedobacter)
Genes are placed on KEGG's reference pathway by orthology. The organism may not use every step.
Class: Metabolism > Metabolism of cofactors and vitamins

Biotin biosynthesis, pimeloyl-ACP/CoA => biotin (module M00123, complete in this genome)
(1) Pimeloyl-[acyl-carrier protein] => 8-Amino-7-oxononanoate. Pimeloyl-[acyl-carrier protein] + L-Alanine <=> 8-Amino-7-oxononanoate + Acyl-carrier protein + CO2 (R10124, EC 2.3.1.47). Catalysed by 8-amino-7-oxononanoate synthase: IZT61_12925, IZT61_01445.
(2) New starting compound: Pimeloyl-CoA => 8-Amino-7-oxononanoate. Pimeloyl-CoA + L-Alanine <=> 8-Amino-7-oxononanoate + CoA + CO2 (R03210, EC 2.3.1.47). Catalysed by 8-amino-7-oxononanoate synthase: IZT61_12925, IZT61_01445.
(3) 8-Amino-7-oxononanoate => 7,8-Diaminononanoate. S-Adenosyl-L-methionine + 8-Amino-7-oxononanoate <=> S-Adenosyl-4-methylthio-2-oxobutanoate + 7,8-Diaminononanoate (R03231, EC 2.6.1.62). Catalysed by adenosylmethionine---8-amino-7-oxononanoate aminotransferase: bioA (IZT61_05895).
(4) 7,8-Diaminononanoate => Dethiobiotin. ATP + 7,8-Diaminononanoate + CO2 <=> ADP + Orthophosphate + Dethiobiotin (R03182, EC 6.3.3.3). Catalysed by dethiobiotin synthetase: bioD (IZT61_01440).
(5) Dethiobiotin => Biotin. Dethiobiotin + Sulfur donor + 2 S-Adenosyl-L-methionine + 2 e- + 2 H+ <=> Biotin + 2 L-Methionine + 2 5'-Deoxyadenosine (R01078, EC 2.8.1.6). Catalysed by biotin synthase: bioB (IZT61_03055).

Pimeloyl-ACP biosynthesis, BioC-BioH pathway, malonyl-ACP => pimeloyl-ACP (module M00572, partly present)
(1) Malonyl-[acyl-carrier protein] => Malonyl-[acp] methyl ester. Reaction R09543. No gene is listed for this step.
(2) Malonyl-[acp] methyl ester => 3-Ketoglutaryl-[acp] methyl ester. Malonyl-[acp] methyl ester + Malonyl-[acyl-carrier protein] <=> 3-Ketoglutaryl-[acp] methyl ester + CO2 + Acyl-carrier protein (R10115, EC 2.3.1.179). Catalysed by 3-oxoacyl-[acyl-carrier-protein] synthase II: fabF (IZT61_15315), IZT61_21285, fabF (IZT61_01770).
(3) 3-Ketoglutaryl-[acp] methyl ester => 3-Hydroxyglutaryl-[acp] methyl ester. 3-Ketoglutaryl-[acp] methyl ester + NADPH + H+ <=> 3-Hydroxyglutaryl-[acp] methyl ester + NADP+ (R10116, EC 1.1.1.100). Catalysed by 3-oxoacyl-[acyl-carrier protein] reductase: IZT61_16715, IZT61_16720, fabG (IZT61_18705).
(4) 3-Hydroxyglutaryl-[acp] methyl ester => Enoylglutaryl-[acp] methyl ester. 3-Hydroxyglutaryl-[acp] methyl ester <=> Enoylglutaryl-[acp] methyl ester + H2O (R10117, EC 4.2.1.59). Catalysed by 3-hydroxyacyl-[acyl-carrier-protein] dehydratase: IZT61_21290.
(5) Enoylglutaryl-[acp] methyl ester => Glutaryl-[acp] methyl ester. Reaction R10118. No gene is listed for this step.
(6) Glutaryl-[acp] methyl ester => 3-Ketopimeloyl-[acp] methyl ester. Glutaryl-[acp] methyl ester + Malonyl-[acyl-carrier protein] <=> 3-Ketopimeloyl-[acp] methyl ester + CO2 + Acyl-carrier protein (R10119, EC 2.3.1.179). Catalysed by 3-oxoacyl-[acyl-carrier-protein] synthase II: fabF, IZT61_21285.
(7) 3-Ketopimeloyl-[acp] methyl ester => 3-Hydroxypimeloyl-[acp] methyl ester. 3-Ketopimeloyl-[acp] methyl ester + NADPH + H+ <=> 3-Hydroxypimeloyl-[acp] methyl ester + NADP+ (R10120, EC 1.1.1.100). Catalysed by 3-oxoacyl-[acyl-carrier protein] reductase: IZT61_16715, IZT61_16720, fabG.
(8) 3-Hydroxypimeloyl-[acp] methyl ester => Enoylpimeloyl-[acp] methyl ester. 3-Hydroxypimeloyl-[acp] methyl ester <=> Enoylpimeloyl-[acp] methyl ester + H2O (R10121, EC 4.2.1.59). Catalysed by 3-hydroxyacyl-[acyl-carrier-protein] dehydratase: IZT61_21290.
(9) Enoylpimeloyl-[acp] methyl ester => Pimeloyl-[acyl-carrier protein] methyl ester. Reaction R10122. No gene is listed for this step.
(10) Pimeloyl-[acyl-carrier protein] methyl ester => Pimeloyl-[acyl-carrier protein]. Reaction R09725. No gene is listed for this step.

Further reactions
- 8-Amino-7-(carboxyamino)nonanoate => Dethiobiotin. 8-Amino-7-(carboxyamino)nonanoate + ATP <=> Dethiobiotin + ADP + Orthophosphate (R12934, EC 6.3.3.3). Catalysed by dethiobiotin synthetase: bioD.
- Biotin => Biotinyl-5'-AMP. ATP + Biotin <=> Diphosphate + Biotinyl-5'-AMP (R01074, EC 6.3.4.15). Catalysed by BirA family transcriptional regulator, biotin operon repressor / biotin---[acetyl-CoA-carboxylase] ligase: IZT61_13390.
- Biotinyl-5'-AMP => Holo-[carboxylase]. Biotinyl-5'-AMP + Apo-[carboxylase] <=> AMP + Holo-[carboxylase] (R05145, EC 6.3.4.15). Catalysed by BirA family transcriptional regulator, biotin operon repressor / biotin---[acetyl-CoA-carboxylase] ligase: IZT61_13390.

Modules complete in this genome
- Biotin biosynthesis, pimeloyl-ACP/CoA => biotin (M00123)
